Alpha-ribazole biosynthesis in Marinomonas aquimarina

Class: Nucleoside biosynthesis. Proteins placed by automatic annotation (unreviewed entries).

Sub-pathway: alpha-ribazole from 5,6-dimethylbenzimidazole
Step 1 of 2: nicotinate-nucleotide--dimethylbenzimidazole phosphoribosyltransferase (EC 2.4.2.21). Genes: cobT (MAQ5080_00590, A0A1A8T3F5)
  5,6-dimethylbenzimidazole + nicotinate beta-D-ribonucleotide = alpha-ribazole 5'-phosphate + nicotinate + H(+) [RHEA:11196]
